L-isoleucine biosynthesis in Halomonas campaniensis

Class: Amino-acid biosynthesis. Proteins placed by automatic annotation (unreviewed entries).

Sub-pathway: 2-oxobutanoate from L-threonine
Step 1 of 1: threonine ammonia-lyase (EC 4.3.1.19). Genes: ilvA (JI62_00100, A0A246S5A0), ilvA (BDK63_000625, A0A7W5K0V7)
  L-threonine = 2-oxobutanoate + NH4(+) [RHEA:22108]

Sub-pathway: L-isoleucine from 2-oxobutanoate
Step 1 of 4: acetolactate synthase (EC 2.2.1.6). Genes: JI62_22000 (A0A246RU89), ilvH (JI62_21995, A0A246RUS2), BDK63_003548 (A0A7W5PCA6), BDK63_003547 (A0A7W5PCI7)
  2 pyruvate + H(+) = (2S)-2-acetolactate + CO2 [RHEA:25249]
Step 2 of 4: ketol-acid reductoisomerase (NADP(+)) (EC 1.1.1.86); ketol-acid reductoisomerase [NAD(P)(+)] (EC 1.1.1.383). Genes: ilvC (JI62_20515, A0A246RV69), ilvC (BDK63_003550, A0A7W5K6C3)
  (2R)-2,3-dihydroxy-3-methylbutanoate + NADP(+) = (2S)-2-acetolactate + NADPH + H(+) [RHEA:22068]
  (2R,3R)-2,3-dihydroxy-3-methylpentanoate + NADP(+) = (S)-2-ethyl-2-hydroxy-3-oxobutanoate + NADPH + H(+) [RHEA:13493]
Step 3 of 4: dihydroxy-acid dehydratase (EC 4.2.1.9). Genes: ilvD (JI62_16570, A0A246RYI0), ilvD (JI62_04625, A0A246S341)
  (2R)-2,3-dihydroxy-3-methylbutanoate = 3-methyl-2-oxobutanoate + H2O [RHEA:24809]
  (2R,3R)-2,3-dihydroxy-3-methylpentanoate = (S)-3-methyl-2-oxopentanoate + H2O [RHEA:27694]
Step 3 of 4: dihydroxy-acid dehydratase (EC 4.2.1.9). Genes: ilvD (BDK63_002410, A0A7W5K427), ilvD (BDK63_003302, A0A7W5PC20)
  (2R,3R)-2,3-dihydroxy-3-methylpentanoate = (S)-3-methyl-2-oxopentanoate + H2O [RHEA:27694]
  (2R)-2,3-dihydroxy-3-methylbutanoate = 3-methyl-2-oxobutanoate + H2O [RHEA:24809]
Step 4 of 4: branched-chain-amino-acid transaminase (EC 2.6.1.42). Genes: ilvE (JI62_12985, A0A246RWY4), ilvE (BDK63_000105, A0A7W5P931)
  L-leucine + 2-oxoglutarate = 4-methyl-2-oxopentanoate + L-glutamate [RHEA:18321]
  L-valine + 2-oxoglutarate = 3-methyl-2-oxobutanoate + L-glutamate [RHEA:24813]
  L-isoleucine + 2-oxoglutarate = (S)-3-methyl-2-oxopentanoate + L-glutamate [RHEA:24801]
Step 4 of 4: branched-chain-amino-acid transaminase (EC 2.6.1.42). Genes: BDK63_002325 (A0A7W5K4X4)
  L-isoleucine + 2-oxoglutarate = (S)-3-methyl-2-oxopentanoate + L-glutamate [RHEA:24801]
  L-leucine + 2-oxoglutarate = 4-methyl-2-oxopentanoate + L-glutamate [RHEA:18321]
  L-valine + 2-oxoglutarate = 3-methyl-2-oxobutanoate + L-glutamate [RHEA:24813]
Step 4 of 4: branched-chain-amino-acid transaminase (EC 2.6.1.42). Genes: JI62_01120 (A0A246S560)
  L-isoleucine + 2-oxoglutarate = (S)-3-methyl-2-oxopentanoate + L-glutamate [RHEA:24801]
  L-valine + 2-oxoglutarate = 3-methyl-2-oxobutanoate + L-glutamate [RHEA:24813]
  L-leucine + 2-oxoglutarate = 4-methyl-2-oxopentanoate + L-glutamate [RHEA:18321]
